# Glutathione metabolism - Agromyces protaetiae
KEGG pathway agf00480
Organism: Agromyces protaetiae (Prokaryotes > Bacteria > Actinomycetota > Agromyces)
The steps and any description are KEGG's general ones. This genome's genes are matched to them by orthology.
Only part of this genome's gene assignments is listed here.
Class: Metabolism > Metabolism of other amino acids

[Reactions]
L-Glutamate => gamma-L-Glutamyl-L-cysteine. ATP + L-Glutamate + L-Cysteine <=> ADP + Orthophosphate + gamma-L-Glutamyl-L-cysteine (R00894, EC 6.3.2.2). Catalysed by glutamate---cysteine ligase / carboxylate-amine ligase: ET445_06010, ET445_10980.
5-Oxoproline => L-Glutamate. ATP + 5-Oxoproline + 2 H2O <=> ADP + Orthophosphate + L-Glutamate (R00251, EC 3.5.2.9). Catalysed by 5-oxoprolinase (ATP-hydrolysing) subunit A: ET445_06930.
Glutathione => Glutathione disulfide. Hydrogen peroxide + 2 Glutathione <=> Glutathione disulfide + 2 H2O (R00274, EC 1.11.1.9). Catalysed by glutathione peroxidase: ET445_03270.
Cys-Gly => Glycine + L-Cysteine. Cys-Gly + H2O <=> L-Cysteine + Glycine (R00899, EC 3.4.11.1, 3.4.11.2). Catalysed by leucyl aminopeptidase: ET445_03250, ET445_12765; aminopeptidase N: pepN (ET445_11330), pepN (ET445_11355).
R-S-Cysteinylglycine => S-Substituted L-cysteine + Glycine. R-S-Cysteinylglycine + H2O <=> S-Substituted L-cysteine + Glycine (R04951, EC 3.4.11.1, 3.4.11.2). Catalysed by leucyl aminopeptidase: ET445_03250, ET445_12765; aminopeptidase N: pepN.
NADP+ => NADPH. Isocitrate + NADP+ <=> 2-Oxoglutarate + CO2 + NADPH + H+ (R00267, EC 1.1.1.42). Catalysed by isocitrate dehydrogenase: ET445_07690.
NADP+ => NADPH. 6-Phospho-D-gluconate + NADP+ <=> D-Ribulose 5-phosphate + CO2 + NADPH + H+ (R01528, EC 1.1.1.44). Catalysed by 6-phosphogluconate dehydrogenase: gndA (ET445_08740).
NADP+ => NADPH. beta-D-Glucose 6-phosphate + NADP+ <=> D-Glucono-1,5-lactone 6-phosphate + NADPH + H+ (R02736, EC 1.1.1.363, 1.1.1.49). Catalysed by glucose-6-phosphate 1-dehydrogenase: ET445_12015.
L-Ornithine => Putrescine. L-Ornithine <=> Putrescine + CO2 (R00670, EC 4.1.1.17). Catalysed by ornithine decarboxylase: ET445_07660.
